UDP-alpha-D-xylose biosynthesis in Quercus lobata

Class: Nucleotide-sugar biosynthesis. Proteins placed by automatic annotation (unreviewed entries).

Sub-pathway: UDP-alpha-D-xylose from UDP-alpha-D-glucuronate
Step 1 of 1: UDP-glucuronate decarboxylase (EC 4.1.1.35). Genes: LOC115987442 (A0A7N2KPC6), LOC115954903 (A0A7N2MEC2)
  UDP-alpha-D-glucuronate + H(+) = UDP-alpha-D-xylose + CO2 [RHEA:23916]

Not placed at a step:
Other members. Genes: QL06p009642 (A0A7N2R677), QL07p046562 (A0A7N2R8E5), QL12p028482 (A0A7N2RER4)
